Pathway: Diabetic cardiomyopathy - Vicugna pacos (alpaca)
KEGG pathway vpc05415
Organism: Vicugna pacos (alpaca) (Eukaryotes > Animals > Mammals > Artiodactyla)
Derived from the reference map by orthology, which does not show that the pathway is active here.
Class: Human Diseases > Cardiovascular disease

Diabetic cardiomyopathy has been defined as left ventricular dysfunction that occurs among patients with diabetes mellitus independent of a recognized cause such as coronary artery disease or hypertension. The pathogenesis of diabetic cardiomyopathy broadly involves hyperglycemia, increased circulating fatty acids, and insulin resistance contributing to reactive oxygen species (ROS) generation, mitochondrial dysfunction, impaired calcium metabolism, Renin-Angiotensin System (RAS) activation, and altered substrate metabolism. These effects result in cardiac fibrosis, hypertrophy, cardiomyocyte death, contractile dysfunction, endothelial cell damage and eventually heart failure. In the process of cardiac fibrosis, cardiac fibroblasts are the final effector cell.

## Interactions and regulation (reference wiring, genes placed by orthology)
Key: -> activation, -| inhibition, => induced expression, =| repressed expression, --- binding, -+- dissociation, ..> indirect effect, -/- lost interaction, ... state change.
UDP-N-acetyl-alpha-D-glucosamine -> CAMK2D group (CAMK2D, CAMK2B, CAMK2G, CAMK2A); TNNI3; PLN
UDP-N-acetyl-alpha-D-glucosamine -| SP1
CAMK2D group -> RYR2
SP1 -> ATP2A2/ATP2A3/ATP2A1 (indirect effect)
PRKCB -> NFKB1/RELA (indirect effect)
NFKB1/RELA => MMP2/MMP9; COL1A1/COL1A2/COL3A1; TGFB1/TGFB2/TGFB3
NFKB1/RELA -> AGT; REN; 102529914 [CMA1] (indirect effect)
[Protein]-N(epsilon)-(carboxymethyl)lysine/[Protein]-N(epsilon)-(carboxyethyl)lysine/[Protein]-pyrraline -> NFKB1/RELA (indirect effect)
[Protein]-N(epsilon)-(carboxymethyl)lysine/[Protein]-N(epsilon)-(carboxyethyl)lysine/[Protein]-pyrraline -> AGER
AGER -> MAPK12 group (MAPK12, MAPK11, MAPK14, MAPK13); the complex of CYBB + CYBA + NCF1 + NCF2 + RAC1/RAC2 + NCF4; NFKB1/RELA; MAPK8/MAPK9/MAPK10 (indirect effect)
REN -> Angiotensin I
Hydrogen peroxide/Superoxide -> NFKB1/RELA (indirect effect)
102529914 [CMA1] -> Angiotensin II
AGTR1 -> the complex of CYBB + CYBA + NCF1 + NCF2 + RAC1/RAC2 + NCF4 (indirect effect)
Fatty acid -> PPARA
PPARA => CPT1B; PDK2/PDK4/PDK3; CD36
INS -> INSR
INSR -> IRS1 (phosphorylation)
IRS1 -/- PIK3CB group (PIK3CB, PIK3CD, PIK3CA, PIK3R1, PIK3R2, PIK3R3)
PIK3CB group -/- Phosphatidylinositol-3,4,5-trisphosphate
Phosphatidylinositol-3,4,5-trisphosphate -> AKT1/AKT2/AKT3
AKT1/AKT2/AKT3 -> MTOR (indirect effect)
AKT1/AKT2/AKT3 -> TBC1D4 (phosphorylation)
AKT1/AKT2/AKT3 -/- GSK3B
GSK3B -| GYS1/GYS2 (phosphorylation)
GYS1/GYS2 -> Starch
PTEN -| Phosphatidylinositol-3,4,5-trisphosphate (dephosphorylation)
N-Acylsphingosine -> PRKCA/PRKCD; PTPA; PPP1CC/PPP1CB/PPP1CA; CTSD; PRKCZ
PRKCA/PRKCD -| IRS1 (phosphorylation)
PDK2/PDK4/PDK3 -| PDHA1/PDHA2/PDHB
Hydrogen peroxide -> VDAC1 group (VDAC1, VDAC2, VDAC3, SLC25A6, SLC25A4, SLC25A31, PPIF, 102540562 [SLC25A4S])
Hydrogen peroxide/Superoxide -> PRKCA/PRKCB/PRKCG (indirect effect)
PRKCA/PRKCB/PRKCG -| NOS3 (indirect effect)
NOS3 -> Nitric oxide
UDP-N-acetyl-alpha-D-glucosamine -| NOS3
PARP1 -| GAPDH
TGFB1/TGFB2/TGFB3 -> TGFBR1/TGFBR2
TGFBR1/TGFBR2 -> SMAD2/SMAD3
SMAD2/SMAD3 => TGFB1/TGFB2/TGFB3; COL1A1/COL1A2/COL3A1; MMP2/MMP9
ACE -> Angiotensin II
Angiotensin II -> AGTR1
AGTR1 -> PLCB3 group (PLCB3, PLCB1, PLCB4, PLCB2) (indirect effect)
D-Glucose -> PRKCB (indirect effect)
PRKCB -> TGFB1/TGFB2/TGFB3; COL1A1/COL1A2/COL3A1; MMP2/MMP9 (indirect effect)
Diacylglycerol -> PLCB3 group; PRKCB
D-Glucose -| G6PD (indirect effect)
G6PD -/- NADPH
GSR -/- Glutathione

## Genes
SLC2A1 (102542924): solute carrier family 2, facilitated glucose transporter member 1 [K07299]
SLC2A4 (102536880): solute carrier family 2, facilitated glucose transporter member 4 isoform X1 [K07191]
GFPT1 (102542674): glutamine--fructose-6-phosphate aminotransferase [isomerizing] 1 isoform X1 [K00820; EC 2.6.1.16]
GFPT2 (102543179): glutamine--fructose-6-phosphate aminotransferase [isomerizing] 2 isoform X1 [K00820; EC 2.6.1.16]
CAMK2D (102543778): calcium/calmodulin-dependent protein kinase type II subunit delta isoform X3 [K04515; EC 2.7.11.17]
CAMK2B (102536144): calcium/calmodulin-dependent protein kinase type II subunit beta isoform X1 [K04515; EC 2.7.11.17]
CAMK2G (102541361): calcium/calmodulin-dependent protein kinase type II subunit gamma [K04515; EC 2.7.11.17]
CAMK2A (102544405): calcium/calmodulin-dependent protein kinase type II subunit alpha isoform X1 [K04515; EC 2.7.11.17]
TNNI3 (102524999): troponin I, cardiac muscle isoform X1 [K12044]
RYR2 (102537530): ryanodine receptor 2 [K04962]
PLN (102526032): cardiac phospholamban [K05852]
ATP2A2 (102537306): sarcoplasmic/endoplasmic reticulum calcium ATPase 2 isoform X1 [K05853; EC 7.2.2.10]
ATP2A3 (102528424): sarcoplasmic/endoplasmic reticulum calcium ATPase 3 isoform X1 [K05853; EC 7.2.2.10]
ATP2A1 (102532821): sarcoplasmic/endoplasmic reticulum calcium ATPase 1 isoform X1 [K05853; EC 7.2.2.10]
SP1 (102540803): transcription factor Sp1 [K04684]
AGT (102543577): angiotensinogen [K09821]
REN (102527009): renin isoform X1 [K01380; EC 3.4.23.15]
102529914: LOW QUALITY PROTEIN: chymase-like [K01329; EC 3.4.21.39]
PRKCB (102526158): protein kinase C beta type isoform X1 [K19662; EC 2.7.11.13]
AGER (102531985): advanced glycosylation end product-specific receptor [K19722]
CYBB (102540012): cytochrome b-245 heavy chain [K21421; EC 1.-.-.-]
NCF1 (102539399): LOW QUALITY PROTEIN: neutrophil cytosol factor 1 [K08011]
CYBA (102539436): cytochrome b-245 light chain isoform X3 [K08009]
NCF2 (102537415): neutrophil cytosol factor 2 [K08010]
NCF4 (102540241): neutrophil cytosol factor 4 [K08012]
RAC1 (102543993): ras-related C3 botulinum toxin substrate 1 isoform X1 [K04392]
RAC2 (102541733): ras-related C3 botulinum toxin substrate 2 isoform X1 [K07860]
AGTR1 (102531032): type-1 angiotensin II receptor [K04166]
NFKB1 (102532161): nuclear factor NF-kappa-B p105 subunit isoform X1 [K02580]
RELA (102540197): transcription factor p65 isoform X1 [K04735]
MAPK12 (102525219): mitogen-activated protein kinase 12 isoform X7 [K04441; EC 2.7.11.24]
MAPK11 (102531650): mitogen-activated protein kinase 11 isoform X1 [K04441; EC 2.7.11.24]
MAPK14 (102540698): mitogen-activated protein kinase 14 [K04441; EC 2.7.11.24]
MAPK13 (102541290): mitogen-activated protein kinase 13 isoform X1 [K04441; EC 2.7.11.24]
MAPK8 (102528221): mitogen-activated protein kinase 8 isoform X1 [K04440; EC 2.7.11.24]
MAPK9 (102543430): mitogen-activated protein kinase 9 isoform X1 [K04440; EC 2.7.11.24]
MAPK10 (102539859): mitogen-activated protein kinase 10 [K04440; EC 2.7.11.24]
MMP2 (102524948): 72 kDa type IV collagenase [K01398; EC 3.4.24.24]
MMP9 (102528343): matrix metalloproteinase-9 [K01403; EC 3.4.24.35]
COL1A1 (102529561): LOW QUALITY PROTEIN: collagen alpha-1(I) chain [K06236]
COL1A2 (102536258): collagen alpha-2(I) chain [K06236]
COL3A1 (102535927): collagen alpha-1(III) chain isoform X1 [K19720]
TGFB1 (102539136): transforming growth factor beta-1 proprotein precursor [K13375]
TGFB2 (102543548): transforming growth factor beta-2 proprotein isoform X1 [K13376]
TGFB3 (102534848): transforming growth factor beta-3 proprotein [K13377]
CD36 (102530127): platelet glycoprotein 4 isoform X2 [K06259]
PPARA (102527411): peroxisome proliferator-activated receptor alpha [K07294]
CPT1B (102544168): carnitine O-palmitoyltransferase 1, muscle isoform [K19523; EC 2.3.1.21]
PDK2 (102528602): pyruvate dehydrogenase kinase, isozyme 2 [K00898; EC 2.7.11.2]
PDK4 (102533838): pyruvate dehydrogenase kinase, isozyme 4 [K00898; EC 2.7.11.2]
PDK3 (102539849): pyruvate dehydrogenase kinase, isozyme 3 isoform X1 [K00898; EC 2.7.11.2]
PRKCA (102541926): protein kinase C alpha type isoform X2 [K02677; EC 2.7.11.13]
PRKCD (102537750): protein kinase C delta type [K06068; EC 2.7.11.13]
PTPA (102534665): serine/threonine-protein phosphatase 2A activator isoform X1 [K17605]
PPP1CC (102534257): serine/threonine-protein phosphatase PP1-gamma catalytic subunit isoform X3 [K06269; EC 3.1.3.16]
PPP1CB (102532474): serine/threonine-protein phosphatase PP1-beta catalytic subunit [K06269; EC 3.1.3.16]
PPP1CA (102536752): serine/threonine-protein phosphatase PP1-alpha catalytic subunit [K06269; EC 3.1.3.16]
CTSD (102525806): cathepsin D isoform X1 [K01379; EC 3.4.23.5]
PRKCZ (102544003): protein kinase C zeta type [K18952; EC 2.7.11.13]
CPT2 (102532414): carnitine O-palmitoyltransferase 2, mitochondrial isoform X1 [K08766; EC 2.3.1.21]
INS (116285510): insulin [K04526]
INSR (102544508): insulin receptor isoform X3 [K04527; EC 2.7.10.1]
IRS1 (102533840): insulin receptor substrate 1 [K16172]
PIK3CB (102540289): phosphatidylinositol 4,5-bisphosphate 3-kinase catalytic subunit beta isoform [K00922; EC 2.7.1.153]
PIK3CD (102524821): phosphatidylinositol 4,5-bisphosphate 3-kinase catalytic subunit delta isoform [K00922; EC 2.7.1.153]
PIK3CA (102543068): phosphatidylinositol 4,5-bisphosphate 3-kinase catalytic subunit alpha isoform [K00922; EC 2.7.1.153]
PIK3R1 (102532395): phosphatidylinositol 3-kinase regulatory subunit alpha isoform X1 [K02649]
PIK3R2 (102536302): phosphatidylinositol 3-kinase regulatory subunit beta [K02649]
PIK3R3 (102536225): phosphoinositide-3-kinase regulatory subunit alpha/beta/delta [K02649]
PTEN (102530539): phosphatidylinositol 3,4,5-trisphosphate 3-phosphatase and dual-specificity protein phosphatase PTEN [K01110; EC 3.1.3.16, 3.1.3.48, 3.1.3.67]
AKT1 (102526860): RAC-alpha serine/threonine-protein kinase isoform X1 [K04456; EC 2.7.11.1]
AKT2 (102546009): RAC-beta serine/threonine-protein kinase isoform X1 [K04456; EC 2.7.11.1]
AKT3 (102542031): RAC-gamma serine/threonine-protein kinase isoform X1 [K04456; EC 2.7.11.1]
MTOR (102529880): LOW QUALITY PROTEIN: serine/threonine-protein kinase mTOR [K07203; EC 2.7.11.1]
GSK3B (102539918): glycogen synthase kinase-3 beta isoform X1 [K03083; EC 2.7.11.26]
GYS1 (102542710): glycogen [starch] synthase, muscle isoform X1 [K00693; EC 2.4.1.11]
GYS2 (102524906): glycogen [starch] synthase, liver isoform X1 [K00693; EC 2.4.1.11]
TBC1D4 (102524883): TBC1 domain family member 4 isoform X1 [K17902]
MPC1L (102541903): mitochondrial pyruvate carrier 1-like protein [K22138]
MPC1 (102541338): mitochondrial pyruvate carrier 1 [K22138]
MPC2 (102525568): mitochondrial pyruvate carrier 2 [K22139]
PDHA1 (102544377): pyruvate dehydrogenase E1 component subunit alpha, somatic form, mitochondrial [K00161; EC 1.2.4.1]
PDHA2 (102530901): pyruvate dehydrogenase E1 component subunit alpha, testis-specific form, mitochondrial [K00161; EC 1.2.4.1]
PDHB (102526467): pyruvate dehydrogenase E1 component subunit beta, mitochondrial [K00162; EC 1.2.4.1]
ND1 (809425): NADH dehydrogenase subunit 1 [K03878; EC 7.1.1.2]
ND2 (809424): NADH dehydrogenase subunit 2 [K03879; EC 7.1.1.2]
ND3 (809423): NADH dehydrogenase subunit 3 [K03880; EC 7.1.1.2]
ND4 (809433): NADH dehydrogenase subunit 4 [K03881; EC 7.1.1.2]
ND4L (809422): NADH dehydrogenase subunit 4L [K03882; EC 7.1.1.2]
ND5 (809432): NADH dehydrogenase subunit 5 [K03883; EC 7.1.1.2]
ND6 (809421): NADH dehydrogenase subunit 6 [K03884; EC 7.1.1.2]
NDUFV1 (102525385): NADH dehydrogenase [ubiquinone] flavoprotein 1, mitochondrial [K03942; EC 7.1.1.2]
NDUFV2 (102532562): NADH dehydrogenase [ubiquinone] flavoprotein 2, mitochondrial [K03943; EC 7.1.1.2]
116277286: NADH dehydrogenase [ubiquinone] flavoprotein 3, mitochondrial-like [K03944]
NDUFV3 (102533334): NADH dehydrogenase [ubiquinone] flavoprotein 3, mitochondrial [K03944]
NDUFA1 (116277276): NADH dehydrogenase [ubiquinone] 1 alpha subcomplex subunit 1 [K03945]
NDUFA2 (102545551): NADH dehydrogenase [ubiquinone] 1 alpha subcomplex subunit 2 isoform X2 [K03946]
COXFA4L2 (102545369): NADH dehydrogenase [ubiquinone] 1 alpha subcomplex subunit 4-like 2 [K03948]
COXFA4 (102529038): cytochrome c oxidase subunit NDUFA4 [K03948]
NDUFA5 (102532337): NADH dehydrogenase [ubiquinone] 1 alpha subcomplex subunit 5 [K03949]
NDUFA6 (102542319): NADH dehydrogenase [ubiquinone] 1 alpha subcomplex subunit 6 [K03950]
NDUFA7 (102540724): NADH dehydrogenase [ubiquinone] 1 alpha subcomplex subunit 7 [K03951]
NDUFA8 (102541381): NADH dehydrogenase [ubiquinone] 1 alpha subcomplex subunit 8 isoform X1 [K03952]
NDUFA9 (102545483): NADH dehydrogenase [ubiquinone] 1 alpha subcomplex subunit 9, mitochondrial [K03953]
NDUFA10 (102529865): NADH dehydrogenase [ubiquinone] 1 alpha subcomplex subunit 10, mitochondrial [K03954]
NDUFAB1 (102525012): acyl carrier protein, mitochondrial [K03955]
NDUFA11 (102531947): NADH dehydrogenase [ubiquinone] 1 alpha subcomplex subunit 11 [K03956]
NDUFA12 (102530402): NADH dehydrogenase [ubiquinone] 1 alpha subcomplex subunit 12 [K11352]
NDUFA13 (102526228): NADH dehydrogenase [ubiquinone] 1 alpha subcomplex subunit 13 [K11353]
NDUFB1 (116281018): NADH dehydrogenase [ubiquinone] 1 beta subcomplex subunit 1 [K03957]
NDUFB2 (102528538): NADH dehydrogenase [ubiquinone] 1 beta subcomplex subunit 2, mitochondrial [K03958]
NDUFB3 (102541378): NADH dehydrogenase [ubiquinone] 1 beta subcomplex subunit 3 [K03959]
NDUFB4 (102541999): NADH dehydrogenase [ubiquinone] 1 beta subcomplex subunit 4 [K03960]
NDUFB5 (102545837): NADH dehydrogenase [ubiquinone] 1 beta subcomplex subunit 5, mitochondrial [K03961]
NDUFB6 (102531674): NADH dehydrogenase [ubiquinone] 1 beta subcomplex subunit 6 [K03962]
NDUFB7 (102546139): NADH dehydrogenase [ubiquinone] 1 beta subcomplex subunit 7 [K03963]
NDUFB8 (102532297): NADH dehydrogenase [ubiquinone] 1 beta subcomplex subunit 8, mitochondrial [K03964]
NDUFB9 (102538521): NADH dehydrogenase [ubiquinone] 1 beta subcomplex subunit 9 [K03965]
NDUFB10 (102544402): NADH dehydrogenase [ubiquinone] 1 beta subcomplex subunit 10 [K03966]
NDUFB11 (102526073): NADH dehydrogenase [ubiquinone] 1 beta subcomplex subunit 11, mitochondrial [K11351]
NDUFS1 (102527215): NADH-ubiquinone oxidoreductase 75 kDa subunit, mitochondrial [K03934; EC 7.1.1.2]
NDUFS2 (102530062): NADH dehydrogenase [ubiquinone] iron-sulfur protein 2, mitochondrial [K03935; EC 7.1.1.2]
NDUFS4 (102545302): NADH dehydrogenase [ubiquinone] iron-sulfur protein 4, mitochondrial isoform X1 [K03937]
NDUFS5 (102533367): NADH dehydrogenase [ubiquinone] iron-sulfur protein 5 [K03938]
NDUFS6 (102540111): NADH dehydrogenase [ubiquinone] iron-sulfur protein 6, mitochondrial [K03939]
NDUFS7 (102544411): NADH dehydrogenase [ubiquinone] iron-sulfur protein 7, mitochondrial isoform X1 [K03940; EC 7.1.1.2]
NDUFS8 (102539766): NADH dehydrogenase [ubiquinone] iron-sulfur protein 8, mitochondrial [K03941; EC 7.1.1.2]
NDUFC1 (102526408): LOW QUALITY PROTEIN: NADH dehydrogenase [ubiquinone] 1 subunit C1, mitochondrial [K03967]
NDUFC2 (102545496): NADH dehydrogenase [ubiquinone] 1 subunit C2 [K03968]
SDHA (102537928): succinate dehydrogenase [ubiquinone] flavoprotein subunit, mitochondrial isoform X1 [K00234; EC 1.3.5.1]
SDHB (102541082): succinate dehydrogenase [ubiquinone] iron-sulfur subunit, mitochondrial [K00235; EC 1.3.5.1]
SDHC (102533226): succinate dehydrogenase cytochrome b560 subunit, mitochondrial isoform X1 [K00236]
SDHD (102540794): succinate dehydrogenase [ubiquinone] cytochrome b small subunit, mitochondrial [K00237]
UQCRFS1 (102531964): cytochrome b-c1 complex subunit Rieske, mitochondrial isoform X1 [K00411; EC 7.1.1.8]
CYTB (809426): cytochrome b [K00412]
CYC1 (102536999): cytochrome c1, heme protein, mitochondrial [K00413]
UQCRC1 (102527945): cytochrome b-c1 complex subunit 1, mitochondrial [K00414]
UQCRC2 (102543034): cytochrome b-c1 complex subunit 2, mitochondrial isoform X1 [K00415]
UQCRH (102537356): cytochrome b-c1 complex subunit 6, mitochondrial isoform X1 [K00416]
UQCRB (102541957): cytochrome b-c1 complex subunit 7 [K00417]
102527563: cytochrome b-c1 complex subunit 7 [K00417]
UQCRQ (102540022): cytochrome b-c1 complex subunit 8 [K00418]
UQCR10 (102544889): cytochrome b-c1 complex subunit 9 [K00419]
UQCR11 (107033710): cytochrome b-c1 complex subunit 10 [K00420]
COX3 (809427): cytochrome c oxidase subunit III [K02262]
COX1 (809429): cytochrome c oxidase subunit I [K02256; EC 7.1.1.9]
COX2 (809428): cytochrome c oxidase subunit II [K02261]
COX4I1 (102542090): cytochrome c oxidase subunit 4 isoform 1, mitochondrial [K02263]
COX4I2 (102531685): cytochrome c oxidase subunit 4 isoform 2, mitochondrial isoform X3 [K02263]
COX5A (102531058): cytochrome c oxidase subunit 5A, mitochondrial [K02264]
COX5B (102535574): cytochrome c oxidase subunit 5B, mitochondrial [K02265]
COX6A1 (102525188): cytochrome c oxidase subunit 6A1, mitochondrial [K02266]
COX6A2 (102532905): cytochrome c oxidase subunit 6A2, mitochondrial [K02266]
COX6B2 (102531509): cytochrome c oxidase subunit 6B2 [K02267]
COX6B1 (102529630): cytochrome c oxidase subunit 6B1 [K02267]
102535870: cytochrome c oxidase subunit 6B1-like [K02267]
102536543: cytochrome c oxidase subunit 6B1-like [K02267]
COX6C (116285593): uncharacterized protein LOC116285593 [K02268]
COX7A2 (102538808): cytochrome c oxidase subunit 7A2, mitochondrial [K02270]
COX7A1 (102545108): cytochrome c oxidase subunit 7A1, mitochondrial [K02270]
COX7A2L (102539271): cytochrome c oxidase subunit 7A-related protein, mitochondrial [K02270]
102544618: cytochrome c oxidase subunit 7A-related protein, mitochondrial [K02270]
COX7B (102527993): cytochrome c oxidase subunit 7B, mitochondrial [K02271]
COX7B2 (102540595): cytochrome c oxidase subunit 7B2, mitochondrial [K02271]
COX7C (116278795): cytochrome c oxidase subunit 7C, mitochondrial [K02272]
COX8A (116285480): cytochrome c oxidase subunit 8A, mitochondrial [K02273]
ATP5F1A (102531916): ATP synthase subunit alpha, mitochondrial [K02132]
ATP5F1B (102527195): ATP synthase subunit beta, mitochondrial [K02133; EC 7.1.2.2]
ATP5F1C (102536529): ATP synthase subunit gamma, mitochondrial isoform X1 [K02136]
ATP5F1D (102527480): ATP synthase subunit delta, mitochondrial [K02134]
116285262: ATP synthase subunit epsilon, mitochondrial [K02135]
ATP6 (809431): ATP synthase F0 subunit 6 [K02126]
ATP5PB (102545274): ATP synthase F(0) complex subunit B1, mitochondrial [K02127]
116280385: LOW QUALITY PROTEIN: ATP synthase F(0) complex subunit B1, mitochondrial-like [K02127]
ATP5MC3 (102542870): ATP synthase F(0) complex subunit C3, mitochondrial [K02128]
ATP5MC2 (102527040): ATP synthase F(0) complex subunit C2, mitochondrial [K02128]
ATP5MC1 (102545086): ATP synthase F(0) complex subunit C1, mitochondrial [K02128]
ATP5PD (102529615): ATP synthase subunit d, mitochondrial [K02138]
ATP5PO (102543382): ATP synthase subunit O, mitochondrial [K02137]
102529373: ATP synthase subunit O, mitochondrial [K02137]
ATP5PF (102534637): ATP synthase-coupling factor 6, mitochondrial [K02131]
ATP8 (809430): ATP synthase F0 subunit 8 [K02125]
VDAC1 (102538007): voltage-dependent anion-selective channel protein 1 [K05862]
VDAC2 (102540832): voltage-dependent anion-selective channel protein 2 [K15040]
VDAC3 (102527881): voltage-dependent anion-selective channel protein 3 isoform X1 [K15041]
102540562: LOW QUALITY PROTEIN: ADP/ATP translocase 2-like [K05863]
SLC25A6 (102541487): ADP/ATP translocase 3 [K05863]
SLC25A4 (102542346): ADP/ATP translocase 1 [K05863]
SLC25A31 (102539023): ADP/ATP translocase 4 [K05863]
PPIF (102525135): peptidyl-prolyl cis-trans isomerase F, mitochondrial [K09565; EC 5.2.1.8]
PRKCG (102542323): protein kinase C gamma type [K19663; EC 2.7.11.13]
NOS3 (102536194): nitric oxide synthase, endothelial [K13242; EC 1.14.13.39]
GAPDH (102526308): glyceraldehyde-3-phosphate dehydrogenase [K00134; EC 1.2.1.12]
PARP1 (102525593): poly [ADP-ribose] polymerase 1 [K24070; EC 2.4.2.30]
G6PD (102542305): glucose-6-phosphate 1-dehydrogenase isoform X3 [K00036; EC 1.1.1.49, 1.1.1.363]
GSR (102537785): glutathione reductase, mitochondrial isoform X2 [K00383; EC 1.8.1.7]
TGFBR1 (102526363): TGF-beta receptor type-1 isoform X1 [K04674; EC 2.7.11.30]
TGFBR2 (102529547): TGF-beta receptor type-2 isoform X1 [K04388; EC 2.7.11.30]
SMAD2 (102538474): mothers against decapentaplegic homolog 2 isoform X1 [K04500]
SMAD3 (102531396): mothers against decapentaplegic homolog 3 [K23605]
PLCB3 (102538560): LOW QUALITY PROTEIN: 1-phosphatidylinositol 4,5-bisphosphate phosphodiesterase beta-3 [K05858; EC 3.1.4.11]
PLCB1 (102529315): 1-phosphatidylinositol 4,5-bisphosphate phosphodiesterase beta-1 isoform X1 [K05858; EC 3.1.4.11]
PLCB4 (102529761): 1-phosphatidylinositol 4,5-bisphosphate phosphodiesterase beta-4 isoform X2 [K05858; EC 3.1.4.11]
PLCB2 (102531845): 1-phosphatidylinositol 4,5-bisphosphate phosphodiesterase beta-2 [K05858; EC 3.1.4.11]
ACE (102532894): angiotensin-converting enzyme isoform X2 [K01283; EC 3.4.15.1]

## Compounds on the reference map, across all species
H2O; ATP; NADPH; NADP+; Pyruvate; Acetyl-CoA; Hydrogen peroxide; D-Glucose; UDP-N-acetyl-alpha-D-glucosamine; Glutathione; Calcium cation; D-Fructose 6-phosphate; D-Glucose 6-phosphate; D-Fructose; D-Glyceraldehyde 3-phosphate; Glutathione disulfide; Fatty acid; Diacylglycerol; N-Acylsphingosine; 3-Phospho-D-glyceroyl phosphate; L-Carnitine; D-Glucosamine 6-phosphate; Starch; Nitric oxide; Methylglyoxal; Superoxide; D-Sorbitol; Angiotensin I; Angiotensin II; Long-chain acyl-CoA; Phosphatidylinositol-3,4,5-trisphosphate; alpha-D-Glucosamine 1-phosphate; Hydroxyl radical; [Protein]-N(epsilon)-(carboxymethyl)lysine; [Protein]-N(epsilon)-(carboxyethyl)lysine; [Protein]-pyrraline; [Protein]-pentosidine; Fructose 3-phosphate; 3-Deoxyglucosone

## Related pathways
Glycolysis / Gluconeogenesis; Citrate cycle (TCA cycle); Oxidative phosphorylation; Amino sugar and nucleotide sugar metabolism; PPAR signaling pathway; Sphingolipid signaling pathway; mTOR signaling pathway; Apoptosis; Cardiac muscle contraction; TGF-beta signaling pathway; Renin-angiotensin system; Insulin signaling pathway; Type II diabetes mellitus; Insulin resistance; AGE-RAGE signaling pathway in diabetic complications; Type I diabetes mellitus
